Proteasomal Pup-dependent pathway in Jiangella alkaliphila

Class: Protein degradation. Proteins placed by automatic annotation (unreviewed entries).

Other members. Genes: prcB (SAMN04488563_4260, A0A1H2KT86), pafA (SAMN04488563_4262, A0A1H2KTH7), pup (SAMN04488563_4259, A0A1H2KTS3), prcA (SAMN04488563_4261, A0A1H2KU55)
